A KEGG organism pathway
Organism: Eurypyga helias (sunbittern) (Eukaryotes > Animals > Birds > other Neoaves)
Derived from the reference map by orthology, which does not show that the pathway is active here.

Genes
  104502622: glutamate carboxypeptidase 2-like [K14592; EC 3.4.17.21]
  SLC46A1 (104515447): proton-coupled folate transporter [K14613]
  MTHFS (104504993): 5-formyltetrahydrofolate cyclo-ligase [K01934; EC 6.3.3.2]
  MTHFD1 (104502802): C-1-tetrahydrofolate synthase, cytoplasmic [K00288; EC 1.5.1.5, 3.5.4.9, 6.3.4.3]
  MTHFR (104503465): methylenetetrahydrofolate reductase [K25004; EC 1.5.1.53]
  SLC19A1 (104513740): LOW QUALITY PROTEIN: folate transporter 1 [K14609]
  ABCC3 (104515256): canalicular multispecific organic anion transporter 2 [K05667]

Name of this pathway: Folate transport and metabolism - Eurypyga helias (sunbittern)
KEGG pathway ehs04981
Class: Organismal Systems > Digestive system
